EMBL GEMs Paraliobacillus ryukyuensis Marseille P3391: Carbohydrates and related molecules
Organism: Paraliobacillus ryukyuensis Marseille P3391
10 reactions and 9 genes.
The model file names no subsystems; reactions are grouped by the subsystem or pathway that their identifiers have in BiGG, VMH, KEGG or MetaCyc, so a group may be only a fragment of its pathway.

- L-Arabinose + H+ + NADPH ⇌ NADP+ + L Arabinitol in the cytosol. Arabinose reductase (EC 1.1.1.2, 1.1.1.21), encoded by WP_079708752.1.
- H2O + Cellobiose → 2 D-Glucose in the extracellular space. Beta glucosidase  cellobiose (EC 3.2.1.21, 3.2.1.74), encoded by WP_079707984.1.
- H2O + Alpha Methyl D glucoside → D-Glucose + Methanol in the extracellular space. Beta glucosidase  methyl alpha D glucoside (EC 3.2.1.21), encoded by WP_079707984.1.
- H2O + Beta Methylglucoside → D-Glucose + Methanol in the extracellular space. Beta glucosidase (EC 3.2.1.21), encoded by WP_079707984.1.
- 2 Glyoxylate + H+ → CO2 + 2 Hydroxy 3 oxopropanoate in the cytosol. Glyoxalate carboligase (EC 4.1.1.47), encoded by WP_079709020.1.
- (R)-Glycerate + NAD+ ⇌ H+ + NADH + 2 Hydroxy 3 oxopropanoate in the cytosol. 2 hydroxy 3 oxopropionate reductase  NAD (EC 1.1.1, 1.1.1.60), encoded by WP_079707780.1.
- ATP + 2-Inosose → ADP + Dihydroxyacetone phosphate + 2 H+ + Malonate semialdehyde in the cytosol. Inositol catabolic reactions  lumped, no gene assigned.
- 3 H2O + Alpha L Arabinan → 3 L-Arabinose in the extracellular space. Alpha N arabinofuranosidase, encoded by WP_079710467.1 or WP_079710468.1.
- 2 H2O + Dextrin → 2 D-Glucose in the cytosol. Maltodextrin glucosidase  dextrin, encoded by WP_079710982.1.
- H2O + Salicin 6-phosphate → D-Glucose 6-phosphate + 2 Hydroxymethyl phenol in the cytosol. Salicin 6 phosphate glucohydrolase (EC 3.2.1.86), encoded by WP_079708700.1 or WP_079710719.1.